Pathway: Styrene degradation - Aliivibrio wodanis
KEGG pathway awd00643
Organism: Aliivibrio wodanis (Prokaryotes > Bacteria > other Gammaproteobacteria > Aliivibrio)
Derived from the reference map by orthology, which does not show that the pathway is active here.
Class: Metabolism > Xenobiotics biodegradation and metabolism

Reactions
- Acrylamide => Acrylic acid. Acrylic acid + Ammonia <=> Acrylamide + H2O (R05551, EC 3.5.1.4). Catalysed by amidase: AWOD_I_1575.
- 2-Phenylacetamide => Phenylacetic acid. 2-Phenylacetamide + H2O <=> Phenylacetic acid + Ammonia (R02540, EC 3.5.1.4). Catalysed by amidase: AWOD_I_1575.
